Organism: Aegilops tauschii
Source: MapMan bin assignment (PLAZA 5.0)

Component EAF7 (1):
AET1Gv20802200

Methylation reader component MRG (1):
AET2Gv20071800

MapMan bin: Chromatin organisation > post-translational histone modification > histone acetylation > NuA4 histone acetyltransferase complex > TINTIN module
Identifier: 12.3.1.1.3
Parent bin: Chromatin organisation > post-translational histone modification > histone acetylation > NuA4 histone acetyltransferase complex
Child terms with annotated genes: Chromatin organisation > post-translational histone modification > histone acetylation > NuA4 histone acetyltransferase complex > TINTIN module > component EAF7 (1); Chromatin organisation > post-translational histone modification > histone acetylation > NuA4 histone acetyltransferase complex > TINTIN module > methylation reader component MRG (1)
